EMBL GEMs Couchioplanes caeruleus subsp caeruleus DSM 43634: Anaplerotic Reactions
Organism: Couchioplanes caeruleus subsp caeruleus DSM 43634
8 reactions and 11 genes.
The model file names no subsystems; reactions are grouped by the subsystem or pathway that their identifiers have in BiGG, VMH, KEGG or MetaCyc, so a group may be only a fragment of its pathway.

- Isocitrate → Glyoxylate + Succinate in the cytosol. Isocitrate lyase (EC 4.1.3.1), encoded by WP_071805618.1.
- Acetyl-CoA + Glyoxylate + H2O → CoA + H+ + L-Malate in the cytosol. Malate synthase (EC 2.3.3.9), encoded by WP_071805619.1 or WP_071806541.1.
- L-Malate + NAD+ → CO2 + NADH + Pyruvate in the cytosol. Malic enzyme (NAD) (EC 1.1.1.39), encoded by WP_084557349.1.
- L-Malate + NADP+ → CO2 + NADPH + Pyruvate in the cytosol. Malic enzyme (NADP) (EC 1.1.1.40), encoded by WP_071808572.1 or WP_084557349.1.
- H2O + Diphosphate → H+ + 2 Phosphate in the cytosol. Inorganic diphosphatase (EC 3.6.1.1), encoded by WP_071803572.1 or WP_071804348.1 or WP_071804355.1 or WP_071805768.1.
- H2O + Inorganic triphosphate → H+ + Phosphate + Diphosphate in the cytosol. Inorganic triphosphatase (EC 3.6.1.25), encoded by WP_071803572.1 or WP_071804348.1.
- CO2 + H2O + Phosphoenolpyruvate → H+ + Oxaloacetate + Phosphate in the cytosol. Phosphoenolpyruvate carboxylase (EC 4.1.1.31), encoded by WP_071805844.1.
- ATP + Oxaloacetate → ADP + CO2 + Phosphoenolpyruvate in the cytosol. Phosphoenolpyruvate carboxykinase (EC 4.1.1.49), encoded by WP_071810049.1.

Genes: WP_071805618.1, WP_071805619.1, WP_071806541.1, WP_084557349.1, WP_071808572.1, WP_071803572.1, WP_071804348.1, WP_071804355.1, WP_071805768.1, WP_071805844.1, WP_071810049.1